L-lysine biosynthesis via DAP pathway in Sphingobium psychrophilum

Class: Amino-acid biosynthesis. Proteins placed by automatic annotation (unreviewed entries).

Sub-pathway: (S)-tetrahydrodipicolinate from L-aspartate
Step 1 of 4: aspartate kinase (EC 2.7.2.4). Genes: HHL08_02030 (A0A7X9ZQY3)
  L-aspartate + ATP = 4-phospho-L-aspartate + ADP [RHEA:23776]
Step 2 of 4: aspartate-semialdehyde dehydrogenase (EC 1.2.1.11). Genes: asd (HHL08_14195, A0A7X9WWP3)
  L-aspartate 4-semialdehyde + phosphate + NADP(+) = 4-phospho-L-aspartate + NADPH + H(+) [RHEA:24284]
Step 3 of 4: 4-hydroxy-tetrahydrodipicolinate synthase (EC 4.3.3.7). Genes: dapA (HHL08_17220, A0A7X9WXW0)
  L-aspartate 4-semialdehyde + pyruvate = (2S,4S)-4-hydroxy-2,3,4,5-tetrahydrodipicolinate + H2O + H(+) [RHEA:34171]
Step 4 of 4: 4-hydroxy-tetrahydrodipicolinate reductase (EC 1.17.1.8). Genes: dapB (HHL08_08405, A0A7X9WUL9)
  (S)-2,3,4,5-tetrahydrodipicolinate + NADP(+) + H2O = (2S,4S)-4-hydroxy-2,3,4,5-tetrahydrodipicolinate + NADPH + H(+) [RHEA:35331]
  (S)-2,3,4,5-tetrahydrodipicolinate + NAD(+) + H2O = (2S,4S)-4-hydroxy-2,3,4,5-tetrahydrodipicolinate + NADH + H(+) [RHEA:35323]

Sub-pathway: LL-2,6-diaminopimelate from (S)-tetrahydrodipicolinate (succinylase route)
Step 1 of 3: 2,3,4,5-tetrahydropyridine-2,6-dicarboxylate N-succinyltransferase (EC 2.3.1.117). Genes: dapD (HHL08_23430, A0A7X9ZUK6)
  (S)-2,3,4,5-tetrahydrodipicolinate + succinyl-CoA + H2O = (S)-2-succinylamino-6-oxoheptanedioate + CoA [RHEA:17325]
Step 3 of 3: succinyl-diaminopimelate desuccinylase (EC 3.5.1.18). Genes: dapE (HHL08_01555, A0A7X9ZQD6)
  N-succinyl-(2S,6S)-2,6-diaminopimelate + H2O = (2S,6S)-2,6-diaminopimelate + succinate [RHEA:22608]

Sub-pathway: DL-2,6-diaminopimelate from LL-2,6-diaminopimelate
Step 1 of 1: diaminopimelate epimerase (EC 5.1.1.7). Genes: dapF (HHL08_01855, A0A7X9WS46)
  (2S,6S)-2,6-diaminopimelate = meso-2,6-diaminopimelate [RHEA:15393]

Sub-pathway: L-lysine from DL-2,6-diaminopimelate
Step 1 of 1: diaminopimelate decarboxylase (EC 4.1.1.20). Genes: lysA (HHL08_06020, A0A7X9WTL8)
  meso-2,6-diaminopimelate + H(+) = L-lysine + CO2 [RHEA:15101]
